Naphthalene degradation - Bdellovibrio bacteriovorus Tiberius
KEGG pathway bbat00626
Organism: Bdellovibrio bacteriovorus Tiberius (Prokaryotes > Bacteria > Bdellovibrionota > Bdellovibrio)
Genes are placed on KEGG's reference pathway by orthology. The organism may not use every step.
Class: Metabolism > Xenobiotics biodegradation and metabolism

## Reactions
* 1-Hydroxymethylnaphthalene => 1-Naphthaldehyde. 1-Hydroxymethylnaphthalene + NAD+ <=> 1-Naphthaldehyde + NADH + H+ (R06917, EC 1.1.1.1). Catalysed by S-(hydroxymethyl)glutathione dehydrogenase / alcohol dehydrogenase: adhC (Bdt_0860); alcohol dehydrogenase, propanol-preferring: adh (Bdt_2744).
* (2-Naphthyl)methanol => 2-Naphthaldehyde. (2-Naphthyl)methanol + NAD+ <=> 2-Naphthaldehyde + NADH + H+ (R06927, EC 1.1.1.1). Catalysed by S-(hydroxymethyl)glutathione dehydrogenase / alcohol dehydrogenase: adhC; alcohol dehydrogenase, propanol-preferring: adh.
